A KEGG organism pathway
Organism: Neisseria canis (Prokaryotes > Bacteria > Betaproteobacteria > Neisseria)
Projected from a reference pathway through KEGG orthologs, so not all of it need apply to this organism.

## Reaction sequence 1
Step 1: Tetrahydrofolate <=> 5,10-Methylenetetrahydrofolate. 5,10-Methylenetetrahydrofolate + Glycine + H2O <=> Tetrahydrofolate + L-Serine (R00945, EC 2.1.2.1). Catalysed by glycine hydroxymethyltransferase: glyA (NCTC10296_01838).
Step 2: 5,10-Methylenetetrahydrofolate <=> 5,10-Methenyltetrahydrofolate. 5,10-Methylenetetrahydrofolate + NADP+ <=> 5,10-Methenyltetrahydrofolate + NADPH (R01220, EC 1.5.1.5). Catalysed by methylenetetrahydrofolate dehydrogenase (NADP+) / methenyltetrahydrofolate cyclohydrolase: folD (NCTC10296_02413).
Step 3: 5,10-Methenyltetrahydrofolate <=> 10-Formyltetrahydrofolate. 5,10-Methenyltetrahydrofolate + H2O <=> 10-Formyltetrahydrofolate + H+ (R01655, EC 3.5.4.9). Catalysed by methylenetetrahydrofolate dehydrogenase (NADP+) / methenyltetrahydrofolate cyclohydrolase: folD.
Step 4: 10-Formyltetrahydrofolate <=> Tetrahydrofolate. Tetrahydrofolate + Formate + ATP <=> ADP + Orthophosphate + 10-Formyltetrahydrofolate (R00943, EC 6.3.4.3). Catalysed by formate--tetrahydrofolate ligase: fhs (NCTC10296_00690).

## Further reactions
* Betaine aldehyde => Betaine. Betaine aldehyde + NAD+ + H2O <=> Betaine + NADH + 2 H+ (R02565, EC 1.2.1.8). Catalysed by betaine-aldehyde dehydrogenase: betB (NCTC10296_00387).
* Betaine aldehyde => Betaine. Betaine aldehyde + NADP+ + H2O <=> Betaine + NADPH + 2 H+ (R02566, EC 1.2.1.8). Catalysed by betaine-aldehyde dehydrogenase: betB.
* L-Methionine => S-Adenosyl-L-methionine. Orthophosphate + Diphosphate + S-Adenosyl-L-methionine <=> ATP + L-Methionine + H2O (R00177, EC 2.5.1.6). Catalysed by S-adenosylmethionine synthetase: metK (NCTC10296_00121).
* Tetrahydrofolate <=> 5,10-Methylenetetrahydrofolate. [Protein]-S8-aminomethyldihydrolipoyllysine + Tetrahydrofolate <=> Dihydrolipoylprotein + 5,10-Methylenetetrahydrofolate + Ammonia (R04125, EC 2.1.2.10). Catalysed by glycine cleavage system T protein (aminomethyltransferase): gcvT (NCTC10296_00339).
* 5,10-Methylenetetrahydrofolate <=> Dihydrofolate. dUMP + 5,10-Methylenetetrahydrofolate <=> Dihydrofolate + dTMP (R02101, EC 2.1.1.45). Catalysed by thymidylate synthase: thyA (NCTC10296_01212).
* Dihydrofolate <=> Tetrahydrofolate. Tetrahydrofolate + NAD+ <=> Dihydrofolate + NADH + H+ (R00936, EC 1.5.1.3). Catalysed by dihydrofolate reductase: folA (NCTC10296_01563).
* Dihydrofolate <=> Tetrahydrofolate. Tetrahydrofolate + NADP+ <=> Dihydrofolate + NADPH + H+ (R00939, EC 1.5.1.3). Catalysed by dihydrofolate reductase: folA.
* 5,10-Methylenetetrahydrofolate => 5-Methyltetrahydrofolate. 5-Methyltetrahydrofolate + NAD+ <=> 5,10-Methylenetetrahydrofolate + NADH + H+ (R07168, EC 1.5.1.54). Catalysed by methylenetetrahydrofolate reductase (NADH): metF (NCTC10296_01668).
* 5,10-Methenyltetrahydrofolate => Folinic acid. Folinic acid <=> 5,10-Methenyltetrahydrofolate + H2O (R02300, EC 2.1.2.10). Catalysed by glycine cleavage system T protein (aminomethyltransferase): gcvT.
* Folinic acid => 5,10-Methenyltetrahydrofolate. ATP + Folinic acid + H+ <=> ADP + Orthophosphate + 5,10-Methenyltetrahydrofolate (R02301, EC 6.3.3.2). Catalysed by 5-formyltetrahydrofolate cyclo-ligase: NCTC10296_00463.
* 5,10-Methenyltetrahydrofolate => Tetrahydrofolate. 5'-Phosphoribosylglycinamide + 5,10-Methenyltetrahydrofolate + H2O <=> 5'-Phosphoribosyl-N-formylglycinamide + Tetrahydrofolate (R04326, EC 2.1.2.2). Catalysed by phosphoribosylglycinamide formyltransferase 1: purN (NCTC10296_01465).
* 10-Formyltetrahydrofolate <=> Tetrahydrofolate. 10-Formyltetrahydrofolate + 5'-Phosphoribosylglycinamide <=> Tetrahydrofolate + 5'-Phosphoribosyl-N-formylglycinamide (R04325, EC 2.1.2.2). Catalysed by phosphoribosylglycinamide formyltransferase 1: purN.
* 10-Formyltetrahydrofolate <=> Tetrahydrofolate. 10-Formyltetrahydrofolate + 1-(5'-Phosphoribosyl)-5-amino-4-imidazolecarboxamide <=> Tetrahydrofolate + 1-(5'-Phosphoribosyl)-5-formamido-4-imidazolecarboxamide (R04560, EC 2.1.2.3). Catalysed by phosphoribosylaminoimidazolecarboxamide formyltransferase / IMP cyclohydrolase: purH (NCTC10296_00330).
* Folate => Tetrahydrofolate. Tetrahydrofolate + 2 NAD+ <=> Folate + 2 NADH + 2 H+ (R00937, EC 1.5.1.3). Catalysed by dihydrofolate reductase: folA.
* Folate => Tetrahydrofolate. Tetrahydrofolate + 2 NADP+ <=> Folate + 2 NADPH + 2 H+ (R00940, EC 1.5.1.3). Catalysed by dihydrofolate reductase: folA.
* Folate <=> Dihydrofolate. Dihydrofolate + NAD+ <=> Folate + NADH + H+ (R02235, EC 1.5.1.3). Catalysed by dihydrofolate reductase: folA.
* Folate <=> Dihydrofolate. Dihydrofolate + NADP+ <=> Folate + NADPH + H+ (R02236, EC 1.5.1.3). Catalysed by dihydrofolate reductase: folA.

## Other genes on the map
* gcvP (NCTC10296_01094): glycine dehydrogenase [K00281; EC 1.4.4.2]
* pdhD (NCTC10296_00323): dihydrolipoamide dehydrogenase [K00382; EC 1.8.1.4]
* lpdA (NCTC10296_01893): dihydrolipoamide dehydrogenase (E3 component of pyruvate and 2-oxoglutarate dehydrogenase complexes) [K00382; EC 1.8.1.4]
* lpd (NCTC10296_02248): dihydrolipoamide dehydrogenase [K00382; EC 1.8.1.4]
* gcvH (NCTC10296_00336): glycine cleavage system protein H [K02437]

Name of this pathway: One carbon pool by folate - Neisseria canis
KEGG pathway nci00670
Class: Metabolism > Metabolism of cofactors and vitamins

## Modules complete in this genome
* Tetrahydrofolate biosynthesis, GTP => THF (M00126)
* C1-unit interconversion, prokaryotes (M00140)
* Glycine cleavage system (M00621)
